L-proline biosynthesis in Helicobacter equorum

Class: Amino-acid biosynthesis. Proteins placed by automatic annotation (unreviewed entries).

Sub-pathway: L-glutamate 5-semialdehyde from L-glutamate
Step 1 of 2: glutamate 5-kinase (EC 2.7.2.11). Genes: proB (CQA54_06255, A0A3D8IPU7)
  L-glutamate + ATP = L-glutamyl 5-phosphate + ADP [RHEA:14877]
Step 2 of 2: glutamate-5-semialdehyde dehydrogenase (EC 1.2.1.41). Genes: proA (CQA54_02850, A0A3D8ITH2)
  L-glutamate 5-semialdehyde + phosphate + NADP(+) = L-glutamyl 5-phosphate + NADPH + H(+) [RHEA:19541]

Sub-pathway: L-proline from L-glutamate 5-semialdehyde
Step 1 of 1: pyrroline-5-carboxylate reductase (EC 1.5.1.2). Genes: proC (CQA54_00925, A0A3D8IV21)
  L-proline + NADP(+) = (S)-1-pyrroline-5-carboxylate + NADPH + 2 H(+) [RHEA:14109]
  L-proline + NAD(+) = (S)-1-pyrroline-5-carboxylate + NADH + 2 H(+) [RHEA:14105]
